Pathway: Glycerophospholipid metabolism - Ignavibacterium album
KEGG pathway ial00564
Organism: Ignavibacterium album (Prokaryotes > Bacteria > Ignavibacteriota > Ignavibacterium)
Derived from the reference map by orthology, which does not show that the pathway is active here.
Class: Metabolism > Lipid metabolism

Phosphatidylethanolamine (PE) biosynthesis, PA => PS => PE (module M00093, complete in this genome)
Step 1: Phosphatidate => CDP-diacylglycerol. CTP + Phosphatidate <=> Diphosphate + CDP-diacylglycerol (R01799, EC 2.7.7.41). Catalysed by phosphatidate cytidylyltransferase: cdsA (IALB_0622).
Step 2: CDP-diacylglycerol => Phosphatidylserine. CDP-diacylglycerol + L-Serine <=> CMP + Phosphatidylserine (R01800, EC 2.7.8.8). Catalysed by CDP-diacylglycerol---serine O-phosphatidyltransferase: pssA (IALB_2095).
Step 3: Phosphatidylserine => Phosphatidylethanolamine. Phosphatidylserine <=> Phosphatidylethanolamine + CO2 (R02055, EC 4.1.1.65). Catalysed by phosphatidylserine decarboxylase: psd (IALB_2094).

Further reactions
- sn-Glycero-3-phosphocholine => sn-Glycerol 3-phosphate + Choline. sn-Glycero-3-phosphocholine + H2O <=> Choline + sn-Glycerol 3-phosphate (R01030, EC 3.1.4.46). Catalysed by glycerophosphoryl diester phosphodiesterase: glpQ (IALB_2850).
- sn-Glycerol 3-phosphate <=> Glycerone phosphate. sn-Glycerol 3-phosphate + NAD+ <=> Glycerone phosphate + NADH + H+ (R00842, EC 1.1.1.94). Catalysed by glycerol-3-phosphate dehydrogenase (NAD(P)+): gpsA (IALB_3094).
- 1-Acyl-sn-glycerol 3-phosphate => Phosphatidate. Phosphatidate + CoA <=> 1-Acyl-sn-glycerol 3-phosphate + Acyl-CoA (R02241, EC 2.3.1.51). Catalysed by 1-acyl-sn-glycerol-3-phosphate acyltransferase: plsC (IALB_2045).
- 3-(O-Geranylgeranyl)-sn-glycerol 1-phosphate => 2,3-Bis-(O-geranylgeranyl)-sn-glycerol 1-phosphate. Geranylgeranyl diphosphate + 3-(O-Geranylgeranyl)-sn-glycerol 1-phosphate <=> Diphosphate + 2,3-Bis-(O-geranylgeranyl)-sn-glycerol 1-phosphate (R04520, EC 2.5.1.42). Catalysed by geranylgeranylglycerol-phosphate geranylgeranyltransferase: ubiA (IALB_0629).
- 2,3-Bis-(O-geranylgeranyl)-sn-glycerol 1-phosphate => 2,3-Bis-(O-phytanyl)-sn-glycerol 1-phosphate. 2,3-Bis-(O-phytanyl)-sn-glycerol 1-phosphate + 8 NAD+ <=> 2,3-Bis-(O-geranylgeranyl)-sn-glycerol 1-phosphate + 8 NADH + 8 H+ (R10325, EC 1.3.1.101). Catalysed by digeranylgeranylglycerophospholipid reductase: IALB_0329.
- 2,3-Bis-(O-geranylgeranyl)-sn-glycerol 1-phosphate => 2,3-Bis-(O-phytanyl)-sn-glycerol 1-phosphate. 2,3-Bis-(O-phytanyl)-sn-glycerol 1-phosphate + 8 NADP+ <=> 2,3-Bis-(O-geranylgeranyl)-sn-glycerol 1-phosphate + 8 NADPH + 8 H+ (R10326, EC 1.3.1.101). Catalysed by digeranylgeranylglycerophospholipid reductase: IALB_0329.
- 2,3-Bis-(O-geranylgeranyl)-sn-glycerol 1-phosphate => 2,3-Bis-(O-phytanyl)-sn-glycerol 1-phosphate. 2,3-Bis-(O-phytanyl)-sn-glycerol 1-phosphate + Acceptor <=> 2,3-Bis-(O-geranylgeranyl)-sn-glycerol 1-phosphate + Reduced acceptor (R10331, EC 1.3.7.11). Catalysed by digeranylgeranylglycerophospholipid reductase: IALB_0329.
- sn-Glycerol 3-phosphate <=> Glycerone phosphate. sn-Glycerol 3-phosphate + NADP+ <=> Glycerone phosphate + NADPH + H+ (R00844, EC 1.1.1.94). Catalysed by glycerol-3-phosphate dehydrogenase (NAD(P)+): gpsA.
- sn-Glycerol 3-phosphate => 1-Acyl-sn-glycerol 3-phosphate. Acyl phosphate + sn-Glycerol 3-phosphate <=> 1-Acyl-sn-glycerol 3-phosphate + Orthophosphate (R12241, EC 2.3.1.275). Catalysed by acyl phosphate:glycerol-3-phosphate acyltransferase: plsY (IALB_1485), plsY (IALB_3095).
- sn-Glycero-3-phosphoethanolamine => Ethanolamine + sn-Glycerol 3-phosphate. sn-Glycero-3-phosphoethanolamine + H2O <=> Ethanolamine + sn-Glycerol 3-phosphate (R01470, EC 3.1.4.46). Catalysed by glycerophosphoryl diester phosphodiesterase: glpQ.
- CDP-diacylglycerol => Phosphatidylglycerophosphate. CDP-diacylglycerol + sn-Glycerol 3-phosphate <=> CMP + Phosphatidylglycerophosphate (R01801, EC 2.7.8.5). Catalysed by CDP-diacylglycerol---glycerol-3-phosphate 3-phosphatidyltransferase: pgsA (IALB_1327).
- Phosphatidylglycerophosphate => Phosphatidylglycerol. Phosphatidylglycerophosphate + H2O <=> Phosphatidylglycerol + Orthophosphate (R02029, EC 3.1.3.27). Catalysed by phosphatidylglycerophosphatase A: pgpA (IALB_1328).
- CDP-diacylglycerol + Phosphatidylglycerol => Cardiolipin. Phosphatidylglycerol + CDP-diacylglycerol <=> Cardiolipin + CMP (R02030, EC 2.7.8.41). Catalysed by cardiolipin synthase (CMP-forming): pgsA (IALB_1577).

Modules complete in this genome
- Phosphatidylethanolamine (PE) biosynthesis, PA => PS => PE (M00093)
